Citrate cycle (TCA cycle) - Nitrobacter winogradskyi
KEGG pathway nwi00020
Organism: Nitrobacter winogradskyi (Prokaryotes > Bacteria > Alphaproteobacteria > Nitrobacter)
Derived from the reference map by orthology, which does not show that the pathway is active here.
Class: Metabolism > Carbohydrate metabolism

The citrate cycle (TCA cycle, Krebs cycle) is an important aerobic pathway for the final steps of the oxidation of carbohydrates and fatty acids. The cycle starts with acetyl-CoA, the activated form of acetate, derived from glycolysis and pyruvate oxidation for carbohydrates and from beta oxidation of fatty acids. The two-carbon acetyl group in acetyl-CoA is transferred to the four-carbon compound of oxaloacetate to form the six-carbon compound of citrate. In a series of reactions two carbons in citrate are oxidized to CO2 and the reaction pathway supplies NADH for use in the oxidative phosphorylation and other metabolic processes. The pathway also supplies important precursor metabolites including 2-oxoglutarate. At the end of the cycle the remaining four-carbon part is transformed back to oxaloacetate. According to the genome sequence data, many organisms seem to lack genes for the full cycle, but contain genes for specific segments.

[Citrate cycle (TCA cycle, Krebs cycle) (module M00009, complete in this genome)]
1. Acetyl-CoA + Oxaloacetate <=> Citrate. Citrate + CoA <=> Acetyl-CoA + H2O + Oxaloacetate (R00351, EC 2.3.3.1). Catalysed by citrate synthase: Nwi_1845.
2. Citrate <=> Isocitrate. Citrate <=> cis-Aconitate + H2O (R01325, EC 4.2.1.3). Catalysed by aconitate hydratase: Nwi_0323. Then: Isocitrate <=> cis-Aconitate + H2O (R01900, EC 4.2.1.3). Catalysed by aconitate hydratase: Nwi_0323. Alternatively: Citrate <=> Isocitrate (R01324, EC 4.2.1.3). Catalysed by aconitate hydratase: Nwi_0323.
3. Isocitrate => 2-Oxoglutarate. Isocitrate + NADP+ <=> Oxalosuccinate + NADPH + H+ (R01899, EC 1.1.1.42). Catalysed by isocitrate dehydrogenase: Nwi_1294. Then: Oxalosuccinate <=> 2-Oxoglutarate + CO2 (R00268, EC 1.1.1.42). Catalysed by isocitrate dehydrogenase: Nwi_1294. Alternatively: Isocitrate + NADP+ <=> 2-Oxoglutarate + CO2 + NADPH + H+ (R00267, EC 1.1.1.42). Catalysed by isocitrate dehydrogenase: Nwi_1294.
4. 2-Oxoglutarate + Enzyme N6-(lipoyl)lysine => [Dihydrolipoyllysine-residue succinyltransferase] S-succinyldihydrolipoyllysine. 2-Oxoglutarate + Thiamin diphosphate <=> 3-Carboxy-1-hydroxypropyl-ThPP + CO2 (R00621, EC 1.2.4.2). Catalysed by 2-oxoglutarate dehydrogenase E1 component: Nwi_0422. Then: 3-Carboxy-1-hydroxypropyl-ThPP + Enzyme N6-(lipoyl)lysine <=> [Dihydrolipoyllysine-residue succinyltransferase] S-succinyldihydrolipoyllysine + Thiamin diphosphate (R03316, EC 1.2.4.2). Catalysed by 2-oxoglutarate dehydrogenase E1 component: Nwi_0422. Alternatively: 2-Oxoglutarate + Enzyme N6-(lipoyl)lysine <=> [Dihydrolipoyllysine-residue succinyltransferase] S-succinyldihydrolipoyllysine + CO2 (R01700, EC 1.2.4.2). Catalysed by 2-oxoglutarate dehydrogenase E1 component: Nwi_0422.
5. [Dihydrolipoyllysine-residue succinyltransferase] S-succinyldihydrolipoyllysine <=> Succinyl-CoA + Enzyme N6-(dihydrolipoyl)lysine. Succinyl-CoA + Enzyme N6-(dihydrolipoyl)lysine <=> CoA + [Dihydrolipoyllysine-residue succinyltransferase] S-succinyldihydrolipoyllysine (R02570, EC 2.3.1.61). Catalysed by 2-oxoglutarate dehydrogenase E2 component (dihydrolipoamide succinyltransferase): Nwi_0423.
6. Enzyme N6-(dihydrolipoyl)lysine <=> Enzyme N6-(lipoyl)lysine. Enzyme N6-(dihydrolipoyl)lysine + NAD+ <=> Enzyme N6-(lipoyl)lysine + NADH + H+ (R07618, EC 1.8.1.4). Catalysed by dihydrolipoyl dehydrogenase: Nwi_0425, Nwi_1813.
7. Succinyl-CoA <=> Succinate. ATP + Succinate + CoA <=> ADP + Orthophosphate + Succinyl-CoA (R00405, EC 6.2.1.5). Catalysed by succinyl-CoA synthetase alpha subunit: Nwi_0421; succinyl-CoA synthetase beta subunit: Nwi_0420.
8. Succinate <=> Fumarate. Quinone + Succinate <=> Hydroquinone + Fumarate (R02164, EC 1.3.5.1). Catalysed by succinate dehydrogenase flavoprotein subunit: Nwi_2800; succinate dehydrogenase iron-sulfur subunit: Nwi_2801; succinate dehydrogenase cytochrome b subunit: Nwi_2798; succinate dehydrogenase membrane anchor subunit: Nwi_2799.
9. Fumarate <=> (S)-Malate. (S)-Malate <=> Fumarate + H2O (R01082, EC 4.2.1.2). Catalysed by fumarate hydratase, class II: Nwi_2353.
10. (S)-Malate <=> Oxaloacetate. (S)-Malate + NAD+ <=> Oxaloacetate + NADH + H+ (R00342, EC 1.1.1.37). Catalysed by malate dehydrogenase: Nwi_0419.

[Pyruvate oxidation, pyruvate => acetyl-CoA (module M00307, complete in this genome)]
1. Pyruvate + Thiamin diphosphate => 2-(alpha-Hydroxyethyl)thiamine diphosphate. Pyruvate + Thiamin diphosphate <=> 2-(alpha-Hydroxyethyl)thiamine diphosphate + CO2 (R00014, EC 1.2.4.1). Catalysed by pyruvate dehydrogenase E1 component subunit alpha: Nwi_1818; pyruvate dehydrogenase E1 component subunit beta: Nwi_1817.
2. 2-(alpha-Hydroxyethyl)thiamine diphosphate + Enzyme N6-(lipoyl)lysine <=> [Dihydrolipoyllysine-residue acetyltransferase] S-acetyldihydrolipoyllysine + Thiamin diphosphate (R03270, EC 1.2.4.1). Catalysed by pyruvate dehydrogenase E1 component subunit alpha: Nwi_1818; pyruvate dehydrogenase E1 component subunit beta: Nwi_1817.
3. [Dihydrolipoyllysine-residue acetyltransferase] S-acetyldihydrolipoyllysine <=> Acetyl-CoA + Enzyme N6-(dihydrolipoyl)lysine. Acetyl-CoA + Enzyme N6-(dihydrolipoyl)lysine <=> CoA + [Dihydrolipoyllysine-residue acetyltransferase] S-acetyldihydrolipoyllysine (R02569, EC 2.3.1.12). Catalysed by pyruvate dehydrogenase E2 component (dihydrolipoyllysine-residue acetyltransferase): Nwi_1816.
* Alternative to steps 1-3: Pyruvate => Acetyl-CoA. Pyruvate + CoA + NAD+ <=> Acetyl-CoA + CO2 + NADH + H+ (R00209, EC 1.2.1.104). Catalysed by pyruvate dehydrogenase E1 component subunit alpha: Nwi_1818; pyruvate dehydrogenase E1 component subunit beta: Nwi_1817; dihydrolipoyl dehydrogenase: Nwi_0425, Nwi_1813; pyruvate dehydrogenase E2 component (dihydrolipoyllysine-residue acetyltransferase): Nwi_1816.
4. Enzyme N6-(dihydrolipoyl)lysine <=> Enzyme N6-(lipoyl)lysine. Reaction R07618 (Nwi_0425, Nwi_1813), as in step 6 of module M00009.

[Further reactions]
* Oxaloacetate => Phosphoenolpyruvate. ATP + Oxaloacetate <=> ADP + Phosphoenolpyruvate + CO2 (R00341, EC 4.1.1.49). Catalysed by phosphoenolpyruvate carboxykinase (ATP): Nwi_0350.

[Compounds on the reference map, across all species]
Pyruvate; Acetyl-CoA; 2-Oxoglutarate; Oxaloacetate; Succinate; Thiamin diphosphate; Phosphoenolpyruvate; Succinyl-CoA; Fumarate; (S)-Malate; Citrate; Isocitrate; cis-Aconitate; 2-(alpha-Hydroxyethyl)thiamine diphosphate; Oxalosuccinate; 3-Carboxy-1-hydroxypropyl-ThPP; Enzyme N6-(lipoyl)lysine; Enzyme N6-(dihydrolipoyl)lysine; [Dihydrolipoyllysine-residue succinyltransferase] S-succinyldihydrolipoyllysine; [Dihydrolipoyllysine-residue acetyltransferase] S-acetyldihydrolipoyllysine

[Modules complete in this genome]
* Citrate cycle, first carbon oxidation, oxaloacetate => 2-oxoglutarate (M00010)
* Citrate cycle, second carbon oxidation, 2-oxoglutarate => oxaloacetate (M00011)
* Gluconeogenesis, oxaloacetate => fructose-6P (M00003)
* Citrate cycle (TCA cycle, Krebs cycle) (M00009)
* Pyruvate oxidation, pyruvate => acetyl-CoA (M00307)

[Related pathways]
* Glycolysis / Gluconeogenesis; Ascorbate and aldarate metabolism; Fatty acid biosynthesis; Fatty acid degradation; Oxidative phosphorylation; Arginine biosynthesis; Alanine, aspartate and glutamate metabolism; Valine, leucine and isoleucine degradation; Tyrosine metabolism; D-Amino acid metabolism; Glyoxylate and dicarboxylate metabolism
